Protein lipoylation via endogenous pathway in Thamnocephalis sphaerospora

Class: Protein modification. Proteins placed by automatic annotation (unreviewed entries).

Sub-pathway: protein N(6)-(lipoyl)lysine from octanoyl-[acyl-carrier-protein]
Step 2 of 2: lipoyl synthase (EC 2.8.1.8). Genes: THASP1DRAFT_12085 (A0A4P9XZ69)
  [[Fe-S] cluster scaffold protein carrying a second [4Fe-4S](2+) cluster] + N(6)-octanoyl-L-lysyl-[protein] + 2 oxidized [2Fe-2S]-[ferredoxin] + 2 S-adenosyl-L-methionine + 4 H(+) = [[Fe-S] cluster scaffold protein] + N(6)-[(R)-dihydrolipoyl]-L-lysyl-[protein] + 4 Fe(3+) + 2 hydrogen sulfide + 2 5'-deoxyadenosine + 2 L-methionine + 2 reduced [2Fe-2S]-[ferredoxin] [RHEA:16585]

Not placed at a step:
Other members. Genes: THASP1DRAFT_32167 (A0A4P9XJS5)
